Pentose and glucuronate interconversions - Limosilactobacillus pontis
KEGG pathway lpon00040
Organism: Limosilactobacillus pontis (Prokaryotes > Bacteria > Bacilli > Limosilactobacillus)
Projected from a reference pathway through KEGG orthologs, so not all of it need apply to this organism.
Class: Metabolism > Carbohydrate metabolism

## Reactions
D-Glucose 1-phosphate => UDP-glucose. UTP + D-Glucose 1-phosphate <=> Diphosphate + UDP-glucose (R00289, EC 2.7.7.9). Catalysed by UTP--glucose-1-phosphate uridylyltransferase: galU (LP475_02050).
D-Ribulose 5-phosphate <=> D-Xylulose 5-phosphate (R01529, EC 5.1.3.1). Catalysed by ribulose-phosphate 3-epimerase: LP475_05435.
